Organism: Limnobaculum zhutongyuii. Proteins placed by automatic annotation (unreviewed entries).

Sub-pathway: phosphatidylethanolamine from CDP-diacylglycerol
Step 2 of 2: phosphatidylserine decarboxylase (EC 4.1.1.65). Genes: psd (EKN56_01540, A0A411WG66)
  a 1,2-diacyl-sn-glycero-3-phospho-L-serine + H(+) = a 1,2-diacyl-sn-glycero-3-phosphoethanolamine + CO2 [RHEA:20828]

Pathway: phosphatidylethanolamine biosynthesis (phospholipid metabolism) in Limnobaculum zhutongyuii.
